DNA replication in Pseudoalteromonas phenolica

Class: Genetic information processing. Proteins placed by automatic annotation (unreviewed entries).

Member: ribonucleoside-diphosphate reductase (EC 1.17.4.1). Genes: PP2015_1528 (A0A0S2K0W0)
  a 2'-deoxyribonucleoside 5'-diphosphate + [thioredoxin]-disulfide + H2O = a ribonucleoside 5'-diphosphate + [thioredoxin]-dithiol [RHEA:23252]
Other members. Genes: PP2015_1527 (A0A0S2K1S9)
